Organism: Poecile atricapillus. Proteins placed by automatic annotation (unreviewed entries).

Member: protein xylosyltransferase (EC 2.4.2.26). Genes: Xylt1 (POEATR_R05395, A0A7K7QLV2), Xylt2 (POEATR_R02652, A0A7K7QR28)
  L-seryl-[protein] + UDP-alpha-D-xylose = 3-O-(beta-D-xylosyl)-L-seryl-[protein] + UDP + H(+) [RHEA:50192]

Pathway: chondroitin sulfate biosynthesis (glycan metabolism) in Poecile atricapillus.
